Disease: congenital fibrosis of the extraocular muscles 5
Species: Mus musculus
Database: Rat Genome Database disease ontology annotations
Description: A congenital fibrosis of the extraocular muscles that has material basis in homozygous or compound heterozygous mutation in the COL25A1 gene on chromosome 4q25.
Identifier: DOID:0081020
Synonyms: CFEOM5; COL25A1-RELATED CONDITION; congenital fibrosis of extraocular muscles 5
Parent terms: is a autosomal recessive disease; is a congenital fibrosis of the extraocular muscles; is a Hereditary Eye Diseases
Evidence codes: ISO sequence orthology

Genes annotated directly (1):
- Col25a1 (collagen, type XXV, alpha 1): ISO from OMIM; ISO from ClinVar PMID:25500261
